Cobalamin (Cbl, vitamin B12) transport and metabolism

Organism: Rattus norvegicus
Source: Reactome R-RNO-196741

Inferred computationally, by protein orthology, from the curated human pathway; names of forms and residue numbers follow that pathway's proteins.

References, PMID: 19832808, 10448521, 22547309, 33797888, 21114891, 20185591

Part of: Metabolism of water-soluble vitamins and cofactors
Sub-pathways:
- Transport of RCbl within the body
- Cobalamin (Cbl) metabolism
- Uptake of dietary cobalamins into enterocytes

Members (sub-pathways included) (15): Abcc1, Amn, Cblif, Cubn, Ldlrap1, Lrp13, Lrp2, Mmaa, Mmab, Mmachc, Mmadhc, Mmut, Mtr, Mtrr, Tcn2